Organism: Nocardioides piscis. Proteins placed by automatic annotation (unreviewed entries).

Sub-pathway: L-serine from 3-phospho-D-glycerate
Step 1 of 3: phosphoglycerate dehydrogenase (EC 1.1.1.95); 2-oxoglutarate reductase (EC 1.1.1.399). Genes: G7071_17970 (A0A6G7YJW5)
  (2R)-3-phosphoglycerate + NAD(+) = 3-phosphooxypyruvate + NADH + H(+) [RHEA:12641]
  (R)-2-hydroxyglutarate + NAD(+) = 2-oxoglutarate + NADH + H(+) [RHEA:49612]
Step 2 of 3: phosphoserine transaminase (EC 2.6.1.52). Genes: serC (G7071_02165, A0A6G7YCQ6)
  O-phospho-L-serine + 2-oxoglutarate = 3-phosphooxypyruvate + L-glutamate [RHEA:14329]
  4-(phosphooxy)-L-threonine + 2-oxoglutarate = (R)-3-hydroxy-2-oxo-4-phosphooxybutanoate + L-glutamate [RHEA:16573]
Step 3 of 3: phosphoserine phosphatase (EC 3.1.3.3). Genes: serB (G7071_15270, A0A6G7YIL6)
  O-phospho-D-serine + H2O = D-serine + phosphate [RHEA:24873]
  O-phospho-L-serine + H2O = L-serine + phosphate [RHEA:21208]

Pathway: L-serine biosynthesis (amino-acid biosynthesis) in Nocardioides piscis.
